Organism: Desulfovibrio subterraneus. Proteins placed by automatic annotation (unreviewed entries).

Other members. Genes: lspA (DSM101010T_25390, A0A7J0BMA3)

Pathway: lipoprotein biosynthesis (signal peptide cleavage) (protein modification) in Desulfovibrio subterraneus.
